Acetyl-CoA biosynthesis in Nocardia coubleae

Class: Metabolic intermediate biosynthesis. Proteins placed by automatic annotation (unreviewed entries).

Sub-pathway: acetyl-CoA from acetate
Step 1 of 2: acetate kinase (EC 2.7.2.1). Genes: ackA (HGA10_10005, A0A846W465)
  acetate + ATP = acetyl phosphate + ADP [RHEA:11352]
Step 2 of 2: phosphate acetyltransferase (EC 2.3.1.8). Genes: pta (HGA10_10000, A0A846W359)
  acetyl-CoA + phosphate = acetyl phosphate + CoA [RHEA:19521]
